Fatty acid biosynthesis - Enterococcus dispar
KEGG pathway eds00061
Organism: Enterococcus dispar (Prokaryotes > Bacteria > Bacilli > Enterococcus)
Projected from a reference pathway through KEGG orthologs, so not all of it need apply to this organism.
Class: Metabolism > Lipid metabolism

[Fatty acid biosynthesis, elongation (module M00083, complete in this genome)]
(1) Acetyl-[acyl-carrier protein] + Malonyl-[acyl-carrier protein] => Acetoacetyl-[acp]. Acetyl-[acyl-carrier protein] + Malonyl-[acyl-carrier protein] <=> Acetoacetyl-[acp] + CO2 + Acyl-carrier protein (R04355, EC 2.3.1.179). Catalysed by 3-oxoacyl-[acyl-carrier-protein] synthase II: fabF (PML78_02075).
(2) Acetoacetyl-[acp] <=> (3R)-3-Hydroxybutanoyl-[acyl-carrier protein]. (3R)-3-Hydroxybutanoyl-[acyl-carrier protein] + NADP+ <=> Acetoacetyl-[acp] + NADPH + H+ (R04533, EC 1.1.1.100). Catalysed by 3-oxoacyl-[acyl-carrier protein] reductase: fabG (PML78_02080), PML78_05105, PML78_06565, PML78_07010.
(3) (3R)-3-Hydroxybutanoyl-[acyl-carrier protein] <=> But-2-enoyl-[acyl-carrier protein]. (3R)-3-Hydroxybutanoyl-[acyl-carrier protein] <=> But-2-enoyl-[acyl-carrier protein] + H2O (R04428, EC 4.2.1.59). Catalysed by 3-hydroxyacyl-[acyl-carrier-protein] dehydratase: PML78_00635, fabZ (PML78_02065).
(4) But-2-enoyl-[acyl-carrier protein] <=> Butyryl-[acp]. Butyryl-[acp] + NAD+ <=> But-2-enoyl-[acyl-carrier protein] + NADH + H+ (R04429, EC 1.3.1.9). Catalysed by enoyl-[acyl-carrier protein] reductase I: fabI (PML78_00630). Alternatively: Butyryl-[acp] + NADP+ <=> But-2-enoyl-[acyl-carrier protein] + NADPH + H+ (R04430, EC 1.3.1.10). Catalysed by enoyl-[acyl-carrier protein] reductase I: fabI.
(5) Butyryl-[acp] + Malonyl-[acyl-carrier protein] => 3-Oxohexanoyl-[acp]. Butyryl-[acp] + Malonyl-[acyl-carrier protein] <=> 3-Oxohexanoyl-[acp] + CO2 + Acyl-carrier protein (R04952, EC 2.3.1.179). Catalysed by 3-oxoacyl-[acyl-carrier-protein] synthase II: fabF.
(6) 3-Oxohexanoyl-[acp] <=> (3R)-3-Hydroxyhexanoyl-[acyl-carrier protein]. (3R)-3-Hydroxyhexanoyl-[acyl-carrier protein] + NADP+ <=> 3-Oxohexanoyl-[acp] + NADPH + H+ (R04953, EC 1.1.1.100). Catalysed by 3-oxoacyl-[acyl-carrier protein] reductase: fabG, PML78_05105, PML78_06565, PML78_07010.
(7) (3R)-3-Hydroxyhexanoyl-[acyl-carrier protein] <=> trans-Hex-2-enoyl-[acp]. (3R)-3-Hydroxyhexanoyl-[acyl-carrier protein] <=> trans-Hex-2-enoyl-[acp] + H2O (R04954, EC 4.2.1.59). Catalysed by 3-hydroxyacyl-[acyl-carrier-protein] dehydratase: PML78_00635, fabZ.
(8) trans-Hex-2-enoyl-[acp] <=> Hexanoyl-[acp]. Hexanoyl-[acp] + NAD+ <=> trans-Hex-2-enoyl-[acp] + NADH + H+ (R04955, EC 1.3.1.9). Catalysed by enoyl-[acyl-carrier protein] reductase I: fabI. Alternatively: Hexanoyl-[acp] + NADP+ <=> trans-Hex-2-enoyl-[acp] + NADPH + H+ (R04956, EC 1.3.1.10). Catalysed by enoyl-[acyl-carrier protein] reductase I: fabI.
(9) Hexanoyl-[acp] + Malonyl-[acyl-carrier protein] => 3-Oxooctanoyl-[acp]. Hexanoyl-[acp] + Malonyl-[acyl-carrier protein] <=> 3-Oxooctanoyl-[acp] + CO2 + Acyl-carrier protein (R04957, EC 2.3.1.179). Catalysed by 3-oxoacyl-[acyl-carrier-protein] synthase II: fabF.
(10) 3-Oxooctanoyl-[acp] <=> (3R)-3-Hydroxyoctanoyl-[acyl-carrier protein]. (3R)-3-Hydroxyoctanoyl-[acyl-carrier protein] + NADP+ <=> 3-Oxooctanoyl-[acp] + NADPH + H+ (R04536, EC 1.1.1.100). Catalysed by 3-oxoacyl-[acyl-carrier protein] reductase: fabG, PML78_05105, PML78_06565, PML78_07010.
(11) (3R)-3-Hydroxyoctanoyl-[acyl-carrier protein] <=> trans-Oct-2-enoyl-[acp]. (3R)-3-Hydroxyoctanoyl-[acyl-carrier protein] <=> trans-Oct-2-enoyl-[acp] + H2O (R04537, EC 4.2.1.59). Catalysed by 3-hydroxyacyl-[acyl-carrier-protein] dehydratase: PML78_00635, fabZ.
(12) trans-Oct-2-enoyl-[acp] <=> Octanoyl-[acp]. Octanoyl-[acp] + NAD+ <=> trans-Oct-2-enoyl-[acp] + NADH + H+ (R04958, EC 1.3.1.9). Catalysed by enoyl-[acyl-carrier protein] reductase I: fabI. Alternatively: Octanoyl-[acp] + NADP+ <=> trans-Oct-2-enoyl-[acp] + NADPH + H+ (R04959, EC 1.3.1.10). Catalysed by enoyl-[acyl-carrier protein] reductase I: fabI.
(13) Octanoyl-[acp] + Malonyl-[acyl-carrier protein] => 3-Oxodecanoyl-[acp]. Octanoyl-[acp] + Malonyl-[acyl-carrier protein] <=> 3-Oxodecanoyl-[acp] + CO2 + Acyl-carrier protein (R04960, EC 2.3.1.179). Catalysed by 3-oxoacyl-[acyl-carrier-protein] synthase II: fabF.
(14) 3-Oxodecanoyl-[acp] <=> (3R)-3-Hydroxydecanoyl-[acyl-carrier protein]. (3R)-3-Hydroxydecanoyl-[acyl-carrier protein] + NADP+ <=> 3-Oxodecanoyl-[acp] + NADPH (R04534, EC 1.1.1.100). Catalysed by 3-oxoacyl-[acyl-carrier protein] reductase: fabG, PML78_05105, PML78_06565, PML78_07010.
(15) (3R)-3-Hydroxydecanoyl-[acyl-carrier protein] <=> trans-Dec-2-enoyl-[acp]. (3R)-3-Hydroxydecanoyl-[acyl-carrier protein] <=> trans-Dec-2-enoyl-[acp] + H2O (R04535, EC 4.2.1.59). Catalysed by 3-hydroxyacyl-[acyl-carrier-protein] dehydratase: PML78_00635, fabZ.
(16) trans-Dec-2-enoyl-[acp] <=> Decanoyl-[acp]. Decanoyl-[acp] + NAD+ <=> trans-Dec-2-enoyl-[acp] + NADH + H+ (R04961, EC 1.3.1.9). Catalysed by enoyl-[acyl-carrier protein] reductase I: fabI. Alternatively: Decanoyl-[acp] + NADP+ <=> trans-Dec-2-enoyl-[acp] + NADPH + H+ (R04962, EC 1.3.1.10). Catalysed by enoyl-[acyl-carrier protein] reductase I: fabI.
(17) Decanoyl-[acp] + Malonyl-[acyl-carrier protein] => 3-Oxododecanoyl-[acp]. Decanoyl-[acp] + Malonyl-[acyl-carrier protein] <=> 3-Oxododecanoyl-[acp] + CO2 + Acyl-carrier protein (R04963, EC 2.3.1.179). Catalysed by 3-oxoacyl-[acyl-carrier-protein] synthase II: fabF.
(18) 3-Oxododecanoyl-[acp] <=> (3R)-3-Hydroxydodecanoyl-[acyl-carrier protein]. (3R)-3-Hydroxydodecanoyl-[acyl-carrier protein] + NADP+ <=> 3-Oxododecanoyl-[acp] + NADPH + H+ (R04964, EC 1.1.1.100). Catalysed by 3-oxoacyl-[acyl-carrier protein] reductase: fabG, PML78_05105, PML78_06565, PML78_07010.
(19) (3R)-3-Hydroxydodecanoyl-[acyl-carrier protein] <=> trans-Dodec-2-enoyl-[acp]. (3R)-3-Hydroxydodecanoyl-[acyl-carrier protein] <=> trans-Dodec-2-enoyl-[acp] + H2O (R04965, EC 4.2.1.59). Catalysed by 3-hydroxyacyl-[acyl-carrier-protein] dehydratase: PML78_00635, fabZ.
(20) trans-Dodec-2-enoyl-[acp] <=> Dodecanoyl-[acyl-carrier protein]. Dodecanoyl-[acyl-carrier protein] + NAD+ <=> trans-Dodec-2-enoyl-[acp] + NADH + H+ (R04724, EC 1.3.1.9). Catalysed by enoyl-[acyl-carrier protein] reductase I: fabI. Alternatively: Dodecanoyl-[acyl-carrier protein] + NADP+ <=> trans-Dodec-2-enoyl-[acp] + NADPH + H+ (R04725, EC 1.3.1.10). Catalysed by enoyl-[acyl-carrier protein] reductase I: fabI.
(21) Dodecanoyl-[acyl-carrier protein] + Malonyl-[acyl-carrier protein] => 3-Oxotetradecanoyl-[acp]. Dodecanoyl-[acyl-carrier protein] + Malonyl-[acyl-carrier protein] <=> 3-Oxotetradecanoyl-[acp] + CO2 + Acyl-carrier protein (R04726, EC 2.3.1.179). Catalysed by 3-oxoacyl-[acyl-carrier-protein] synthase II: fabF.
(22) 3-Oxotetradecanoyl-[acp] <=> (3R)-3-Hydroxytetradecanoyl-[acyl-carrier protein]. (3R)-3-Hydroxytetradecanoyl-[acyl-carrier protein] + NADP+ <=> 3-Oxotetradecanoyl-[acp] + NADPH + H+ (R04566, EC 1.1.1.100). Catalysed by 3-oxoacyl-[acyl-carrier protein] reductase: fabG, PML78_05105, PML78_06565, PML78_07010.
(23) (3R)-3-Hydroxytetradecanoyl-[acyl-carrier protein] <=> trans-Tetradec-2-enoyl-[acp]. (3R)-3-Hydroxytetradecanoyl-[acyl-carrier protein] <=> trans-Tetradec-2-enoyl-[acp] + H2O (R04568, EC 4.2.1.59). Catalysed by 3-hydroxyacyl-[acyl-carrier-protein] dehydratase: PML78_00635, fabZ.
(24) trans-Tetradec-2-enoyl-[acp] <=> Tetradecanoyl-[acp]. Tetradecanoyl-[acp] + NAD+ <=> trans-Tetradec-2-enoyl-[acp] + NADH + H+ (R04966, EC 1.3.1.9). Catalysed by enoyl-[acyl-carrier protein] reductase I: fabI. Alternatively: Tetradecanoyl-[acp] + NADP+ <=> trans-Tetradec-2-enoyl-[acp] + NADPH + H+ (R04967, EC 1.3.1.10). Catalysed by enoyl-[acyl-carrier protein] reductase I: fabI.
(25) Tetradecanoyl-[acp] + Malonyl-[acyl-carrier protein] => 3-Oxohexadecanoyl-[acp]. Tetradecanoyl-[acp] + Malonyl-[acyl-carrier protein] <=> 3-Oxohexadecanoyl-[acp] + CO2 + Acyl-carrier protein (R04968, EC 2.3.1.179). Catalysed by 3-oxoacyl-[acyl-carrier-protein] synthase II: fabF.
(26) 3-Oxohexadecanoyl-[acp] <=> (3R)-3-Hydroxypalmitoyl-[acyl-carrier protein]. (3R)-3-Hydroxypalmitoyl-[acyl-carrier protein] + NADP+ <=> 3-Oxohexadecanoyl-[acp] + NADPH + H+ (R04543, EC 1.1.1.100). Catalysed by 3-oxoacyl-[acyl-carrier protein] reductase: fabG, PML78_05105, PML78_06565, PML78_07010.
(27) (3R)-3-Hydroxypalmitoyl-[acyl-carrier protein] <=> trans-Hexadec-2-enoyl-[acp]. (3R)-3-Hydroxypalmitoyl-[acyl-carrier protein] <=> trans-Hexadec-2-enoyl-[acp] + H2O (R04544, EC 4.2.1.59). Catalysed by 3-hydroxyacyl-[acyl-carrier-protein] dehydratase: PML78_00635, fabZ.
(28) trans-Hexadec-2-enoyl-[acp] <=> Hexadecanoyl-[acp]. Hexadecanoyl-[acp] + NAD+ <=> trans-Hexadec-2-enoyl-[acp] + NADH + H+ (R04969, EC 1.3.1.9). Catalysed by enoyl-[acyl-carrier protein] reductase I: fabI. Alternatively: Hexadecanoyl-[acp] + NADP+ <=> trans-Hexadec-2-enoyl-[acp] + NADPH + H+ (R04970, EC 1.3.1.10). Catalysed by enoyl-[acyl-carrier protein] reductase I: fabI.

[Fatty acid biosynthesis, initiation (module M00082, complete in this genome)]
(1) Acetyl-CoA <=> Malonyl-CoA. ATP + Acetyl-CoA + HCO3- <=> ADP + Orthophosphate + Malonyl-CoA (R00742, EC 6.4.1.2). Catalysed by acetyl-CoA carboxylase, biotin carboxylase subunit: PML78_02060; acetyl-CoA carboxylase carboxyl transferase subunit alpha: PML78_02050; acetyl-CoA carboxylase carboxyl transferase subunit beta: accD (PML78_02055); acetyl-CoA carboxylase biotin carboxyl carrier protein: accB (PML78_02070).
(2) Malonyl-CoA => Malonyl-[acyl-carrier protein]. Malonyl-CoA + Acyl-carrier protein <=> CoA + Malonyl-[acyl-carrier protein] (R01626, EC 2.3.1.39). Catalysed by [acyl-carrier-protein] S-malonyltransferase: fabD (PML78_02085).
(3) From the substrate of step 1: Acetyl-CoA => Acetyl-[acyl-carrier protein]. Reaction R01624. No gene is listed for this step.
(4) Acetyl-[acyl-carrier protein] + Malonyl-[acyl-carrier protein] => Acetoacetyl-[acp]. Reaction R04355 (fabF), as in step 1 of module M00083.
Alternative to steps 3-4: Acetyl-CoA + Malonyl-[acyl-carrier protein] => Acetoacetyl-[acp]. Acetyl-CoA + Malonyl-[acyl-carrier protein] <=> Acetoacetyl-[acp] + CoA + CO2 (R10707, EC 2.3.1.180). Catalysed by 3-oxoacyl-[acyl-carrier-protein] synthase III: PML78_02095.

[Further reactions]
Acyl-[acyl-carrier protein] + Malonyl-[acyl-carrier protein] => 3-Oxoacyl-[acyl-carrier protein]. Acyl-[acyl-carrier protein] + Malonyl-[acyl-carrier protein] <=> 3-Oxoacyl-[acyl-carrier protein] + CO2 + Acyl-carrier protein (R02768, EC 2.3.1.179). Catalysed by 3-oxoacyl-[acyl-carrier-protein] synthase II: fabF.
3-Oxoacyl-[acyl-carrier protein] <=> (3R)-3-Hydroxyacyl-[acyl-carrier protein]. (3R)-3-Hydroxyacyl-[acyl-carrier protein] + NADP+ <=> 3-Oxoacyl-[acyl-carrier protein] + NADPH + H+ (R02767, EC 1.1.1.100). Catalysed by 3-oxoacyl-[acyl-carrier protein] reductase: fabG, PML78_05105, PML78_06565, PML78_07010.
(3R)-3-Hydroxyacyl-[acyl-carrier protein] <=> trans-2,3-Dehydroacyl-[acyl-carrier protein]. (3R)-3-Hydroxyacyl-[acyl-carrier protein] <=> trans-2,3-Dehydroacyl-[acyl-carrier protein] + H2O (R10208, EC 4.2.1.59). Catalysed by 3-hydroxyacyl-[acyl-carrier-protein] dehydratase: PML78_00635, fabZ.
trans-2,3-Dehydroacyl-[acyl-carrier protein] <=> Acyl-[acyl-carrier protein]. Acyl-[acyl-carrier protein] + NAD+ <=> trans-2,3-Dehydroacyl-[acyl-carrier protein] + NADH + H+ (R01403, EC 1.3.1.9). Catalysed by enoyl-[acyl-carrier protein] reductase I: fabI.
trans-2,3-Dehydroacyl-[acyl-carrier protein] <=> Acyl-[acyl-carrier protein]. Acyl-[acyl-carrier protein] + NADP+ <=> trans-2,3-Dehydroacyl-[acyl-carrier protein] + NADPH + H+ (R01404, EC 1.3.1.10). Catalysed by enoyl-[acyl-carrier protein] reductase I: fabI.
Hexadecanoyl-[acp] + Malonyl-[acyl-carrier protein] => 3-Oxostearoyl-[acp]. Hexadecanoyl-[acp] + Malonyl-[acyl-carrier protein] <=> 3-Oxostearoyl-[acp] + Acyl-carrier protein + CO2 (R07762, EC 2.3.1.179). Catalysed by 3-oxoacyl-[acyl-carrier-protein] synthase II: fabF.
3-Oxostearoyl-[acp] <=> (3R)-3-Hydroxyoctadecanoyl-[acyl-carrier protein]. 3-Oxostearoyl-[acp] + NADPH + H+ <=> (3R)-3-Hydroxyoctadecanoyl-[acyl-carrier protein] + NADP+ (R07763, EC 1.1.1.100). Catalysed by 3-oxoacyl-[acyl-carrier protein] reductase: fabG, PML78_05105, PML78_06565, PML78_07010.
(3R)-3-Hydroxyoctadecanoyl-[acyl-carrier protein] <=> (2E)-Octadecenoyl-[acp]. (3R)-3-Hydroxyoctadecanoyl-[acyl-carrier protein] <=> (2E)-Octadecenoyl-[acp] + H2O (R07764, EC 2.3.1.-, 4.2.1.-). Catalysed by 3-hydroxyacyl-[acyl-carrier-protein] dehydratase: PML78_00635, fabZ.
(2E)-Octadecenoyl-[acp] <=> Octadecanoyl-[acyl-carrier protein]. (2E)-Octadecenoyl-[acp] + NADH + H+ <=> Octadecanoyl-[acyl-carrier protein] + NAD+ (R07765, EC 1.3.1.9). Catalysed by enoyl-[acyl-carrier protein] reductase I: fabI.

[Other genes on the map]
PML78_02090: acyl carrier protein [K02078]
acpP (PML78_09320): acyl carrier protein [K02078]

[Modules complete in this genome]
Fatty acid biosynthesis, initiation (M00082)
Fatty acid biosynthesis, elongation (M00083)
